Aromatic Compounds Degradation, B Ketoadipate pathway in Marivita hallyeonensis DSM 29431
Subsystem of EMBL GEMs Marivita hallyeonensis DSM 29431, a genome-scale metabolic model of Marivita hallyeonensis DSM 29431. It holds 6 reactions and 6 genes.
The model file names no subsystems; reactions are grouped by the subsystem or pathway that their identifiers have in BiGG, VMH, KEGG or MetaCyc, so a group may be only a fragment of its pathway.

reaction | equation | compartment | EC | gene rule | PMID
4HBHYOX: 4 hydroxybenzoate NADPHoxygen oxidoreductase  3 hydroxylating | 4-Hydroxybenzoate + H+ + Nicotinamide adenine dinucleotide phosphate - reduced + O2 -> H2O + Nicotinamide adenine dinucleotide phosphate + 3,4-Dihydroxybenzoate | cytosol | 1.14.13.33 | WP_072779615.1 | -
PCADYOX: Protocatechuate 3 4 dioxygenase | O2 + 3,4-Dihydroxybenzoate -> 2 H+ + Cis,cis-Butadiene-1,2,4-tricarboxylate | cytosol | 1.13.11.3 | WP_072779612.1 and WP_072779613.1 | -
MUCCY_kt: MUCCY kt | H+ + Cis,cis-Butadiene-1,2,4-tricarboxylate -> 4-Carboxymuconolactone | cytosol | 5.5.1.2 | WP_072779610.1 | -
4CMLCL_kt: 4CMLCL kt | H+ + 4-Carboxymuconolactone -> CO2 + 5-Oxo-4,5-dihydrofuran-2-acetate | cytosol | 4.1.1.44 | WP_072779614.1 | -
OXOAEL: 3-oxoadipate enol-lactone hydrolase | H2O + 5-Oxo-4,5-dihydrofuran-2-acetate -> H+ + 3-Oxoadipate | cytosol | 3.1.1.24 | WP_072776281.1 | -
3OADPCOAT: 3-oxoadipate CoA-transferase | Succinyl-CoA + 3-Oxoadipate -> 3-Oxoadipyl-CoA + Succinate | cytosol | 2.8.3.6 | - | -

Genes: WP_072779614.1, WP_072779615.1, WP_072779610.1, WP_072776281.1, WP_072779612.1, WP_072779613.1